# Propionibacterium freudenreichii FAM19024

Carbohydrate-active enzymes of this genome, by CAZy family (locus or protein name [GenBank protein]).
Taxonomy ID: 1744
Lineage: cellular organisms; Bacteria; Bacillati; Actinomycetota; Actinomycetes; Propionibacteriales; Propionibacteriaceae; Propionibacterium
Glycoside Hydrolases (GH) in 17 proteins; GlycosylTransferases (GT) in 31 proteins; Carbohydrate Esterases (CE) in 1 proteins; Carbohydrate-Binding Modules (CBM) in 5 proteins

GH2
  FAM19024_002029 [WFF32543.1]
GH3
  FAM19024_002078 [WFF32586.1]
  FAM19024_000345 [WFF31145.1]
GH13
  FAM19024_001133 (TreS) [WFF32994.1]
  FAM19024_000052 [WFF32881.1]
  FAM19024_001134 [WFF31800.1]
  FAM19024_000099 (fragment) [WFF32883.1]
GH73
  FAM19024_002362 [WFF32821.1]
GH77
  FAM19024_000801 (MalQ) [WFF31525.1]
  FAM19024_002182 (MalQ) [WFF32676.1]
GH95
  FAM19024_001769 [WFF32326.1]
GH184
  FAM19024_001656 [WFF32229.1]
GHnc
  FAM19024_000662 [WFF31412.1]
GHnc+CBM50
  FAM19024_000200 [WFF31021.1]
GT2
  FAM19024_002348 [WFF32813.1]
  FAM19024_001081 (fragment) [WFF31756.1]
  FAM19024_002012 [WFF32529.1]
  FAM19024_002360 [WFF32819.1]
  FAM19024_000426 [WFF31209.1]
  FAM19024_002347 [WFF32812.1]
  FAM19024_000790 [WFF31515.1]
  FAM19024_001079 (fragment) [WFF31755.1]
  FAM19024_002377 [WFF32832.1]
  FAM19024_002349 [WFF32814.1]
  FAM19024_001166 [WFF31825.1]
  FAM19024_002375 [WFF32830.1]
GT2+GT2
  FAM19024_002374 [WFF32829.1]
  FAM19024_002373 [WFF32828.1]
GT4
  FAM19024_002263 [WFF32741.1]
  FAM19024_001299 [WFF31940.1]
  FAM19024_001649 (GlgA) [WFF32224.1]
  FAM19024_000002 [WFF30844.1]
  FAM19024_000424 [WFF31207.1]
  FAM19024_000661 [WFF31411.1]
  FAM19024_000683 [WFF31429.1]
GT20
  FAM19024_001277 (fragment) [WFF33003.1]
GT28
  FAM19024_001582 (MurG) [WFF33042.1]
GT35
  FAM19024_001135 [WFF31801.1]
GT39
  FAM19024_001770 [WFF33066.1]
GT51
  FAM19024_002015 [WFF32531.1]
  FAM19024_000096 [WFF30925.1]
GT119
  FAM19024_001583 [WFF32171.1]
  FAM19024_002034 [WFF32547.1]
GTnc
  FAM19024_002025 [WFF32539.1]
  FAM19024_000098 [WFF30927.1]
CE14
  FAM19024_001721 (McA) [WFF32283.1]
CBM48+GH13
  FAM19024_002289 (GlgX) [WFF32767.1]
  FAM19024_001138 (GlgX) [WFF31802.1]
  FAM19024_001131 (GlgB) [WFF32993.1]
CBM50
  FAM19024_002238 [WFF32720.1]